MapMan bin: Protein biosynthesis > ribosome biogenesis > small ribosomal subunit (SSU) > SSU proteome > component eS19
Species: Lotus japonicus
Database: MapMan bin assignment (MapMan store resource 543)
Identifier: 17.1.3.1.24
Parent bin: Protein biosynthesis > ribosome biogenesis > small ribosomal subunit (SSU) > SSU proteome

Genes assigned to this bin (3):
- lotjagi3g1v0107200
- lotjagi3g1v0315200
- lotjagi1g1v0510000
